Organism: Xanthomonas campestris pv. campestris str. ATCC 33913. Proteins placed by automatic annotation (unreviewed entries).

Sub-pathway: KDO(2)-lipid A from CMP-3-deoxy-D-manno-octulosonate and lipid IV(A)
Step 3 of 4: Kdo2-lipid IVA acyltransferase (EC 2.3.1.241). Genes: htrB (XCC3338, Q8P5K2)
  an alpha-Kdo-(2->4)-alpha-Kdo-(2->6)-lipid IVA + a fatty acyl-[ACP] = an alpha-Kdo-(2->4)-alpha-Kdo-(2->6)-(acyl)-lipid IVA + holo-[ACP] [RHEA:69396]

Pathway: KDO(2)-lipid A biosynthesis (glycolipid biosynthesis) in Xanthomonas campestris pv. campestris str. ATCC 33913.
